Oxidoreductases: acting on CH or CH2 groups (EC 1.17) in the metabolic network rhea_METHJ of Methanospirillum hungatei JF-1 (strain ATCC 27890 / DSM 864 / NBRC 100397 / JF-1)

- 4-hydroxy-tetrahydrodipicolinate reductase: (2S,4S)-4-hydroxy-2,3,4,5-tetrahydrodipicolinate + NADH + H(+) <=> NAD(+) + (S)-2,3,4,5-tetrahydrodipicolinate + H2O [generic compartment 1]. Genes: dapB. EC 1.17.1.8
- 4-hydroxy-tetrahydrodipicolinate reductase: (2S,4S)-4-hydroxy-2,3,4,5-tetrahydrodipicolinate + NADPH + H(+) <=> NADP(+) + (S)-2,3,4,5-tetrahydrodipicolinate + H2O [generic compartment 1]. Genes: dapB. EC 1.17.1.8
